Organism: Rattus norvegicus (translated from human by orthology)

Regulation collected from pathway and interaction resources:
- A0A0G2K2H2 inhibits [this gene product] [BioGRID, Cui2007, DIP, ELM, HINT, HPRD, HuRI, InnateDB, IntAct, LMPID, Lit-BM-17, SIGNOR, SPIKE, Wang; PMID 19895794, 22383522, 25411249, 7780738, 7915843, 8861913, 8868473, 15576034, 7911228, 18703516, 18794347, 10873631, 11302688, 11313979, 11350925, 12930846, 12964161, 16082198, 16474839, 16510448, 16616141, 20605778, 20606006, 25502805, 25972089, 26272819, 26496610, 26688547, 29917264, 30217970, 30301766, 30833792, 33961781, 8647134, 8662825, 8861969, 9178907, 9465025, 9467962, 9545252, 9546435, 9632134, 9705499, 23139781, 16189514, 21988832, 25416956, 27107012, 31515488, 32296183, 10022118, 11254741, 17115032, 17588519, 19704162, 21415862, 23223023, 23443559, 26186194, 22911014, 17129767, 18263614]
- Rad18 activates [this gene product] [ACSN, BioGRID, HINT, SIGNOR; PMID 10884424, 15280666, 16611994, 17652783, 18157158, 18196958, 18363965, 18498753, 19013543, 19258535, 19396164, 20129063, 20675655, 21227930, 15359278, 17108083, 17720710, 18245774, 20064529, 21858012, 21967848, 22904075, 24958773, 26170230, 27377895, 28831681, 30700555, 31160570, 31873223, 31887036, 33508099, 35355521, 19706603, 20937699]
- Ube2a activates [this gene product] [ACSN, SIGNOR; PMID 10721693, 10722742, 10884424, 12820959, 15147722, 15169778, 15280666, 15340381, 16611994, 17652783, 18006823, 18157158, 18196958, 18363965, 18498753, 19013543, 19258535, 19396164, 19440234, 19459846, 20129063, 20675655, 12226657, 19706603]
- Ube2b acts on [this gene product] [ACSN, HINT; PMID 10721693, 10722742, 10884424, 12820959, 15147722, 15169778, 15280666, 15340381, 16611994, 17652783, 18006823, 18157158, 18196958, 18363965, 18498753, 19013543, 19258535, 19396164, 19440234, 19459846, 20129063, 20675655, 15359278, 20064529]
- Egfr activates [this gene product] [PhosphoSite, REACH, RLIMS-P, SIGNOR, SPIKE, Sparser, dbPTM, iPTMnet; PMID 17115032, 22692198, 25825764, 20587074, 20670598, 21220489, 22238610, 23542172, 23593472, 24655521, 25073158, 25675097, 26719139, 26725162, 28102297, 28157503, 28666590, 29140271, 30126151, 30586904, 32120136, 33498235]
- Ube2n (Ubiquitin-conjugating enzyme E2 N) activates [this gene product] [ACSN, SPIKE; PMID 10721693, 10722742, 10880451, 12820959, 15147722, 15169778, 15340381, 16224103, 16518696, 17652783, 18006823, 18157158, 18196958, 18525240, 18647995, 19258535, 19440234, 19459846, 19851286, 20675655, 18772547]
- Usp1 (Ubiquitin carboxyl-terminal hydrolase 1) activates (majority of sources) or inhibits [this gene product] [ACSN, BioGRID, HINT, SPIKE; PMID 18082604, 18082605, 18931676, 19075014, 19217432, 19264559, 19622404, 19686080, 23589330, 16531995, 33619839, 35324534, 22987070, 22989887, 30456385, 31796584, 20353596]
- Ube2d3 acts on [this gene product] [ACSN, BioGRID, HINT; PMID 10721693, 10722742, 12820959, 15147722, 15169778, 15340381, 18006823, 19440234, 19459846, 29598900, 22989887, 32092106]
- B2DBD9 activates [this gene product] [BioGRID, DIP, HINT, HPRD, Lit-BM-17, SPIKE, Wang; PMID 23485469, 7478510, 10973963, 7784094, 10828065, 20460379, 37398436, 7973727, 9178907, 9705499, 16189514]
- Dtl acts on [this gene product] [ACSN, BioGRID, HINT; PMID 11278750, 12820959, 15340381, 15688063, 18381890, 19440234, 20129063, 30301766, 30623174]
- A6IWJ5 acts on [this gene product] [ACSN, BioGRID; PMID 11278750, 12820959, 15340381, 15688063, 18381890, 19440234, 22692198]
- A0A096MKI6 activates [this gene product] [DIP, HPRD, KEGG-MEDICUS, LMPID, SPIKE; PMID 9305916, 10408173, 16713569, 18079701, 19279666, 20713449]
- Hltf inhibits (majority of sources) or activates [this gene product] [BioGRID, HINT, SIGNOR, SPIKE; PMID 26350214, 18316726, 18719106, 22904075, 21845734]
- Lig1 activates [this gene product] [ELM, HINT, HPRD, LMPID, Wang; PMID 28073635, 9649448, 12171929, 36539424, 10559261]
- Cdk2 acts on [this gene product] [BioGRID, Cui2007, DIP, HINT, HPRD, PhosphoPoint, Wang; PMID 10930425, 12361598, 26496610, 33961781]
- Gadd45g (Growth arrest and DNA damage-inducible protein GADD45 gamma) activates [this gene product] [DIP, HINT, HPRD, KEGG, Lit-BM-17, SPIKE, Wang; PMID 11022036, 10455148, 10828065, 16713569]
- A6K295 acts on [this gene product] [HINT, HPRD, PhosphoPoint, SPIKE; PMID 33961781, 9667749, 16713569]
- E2f2 activates [this gene product] [ACSN, SPIKE; PMID 15510213, 11491305, 18319725]
- E2f3 activates [this gene product] [ACSN, SPIKE; PMID 15510213, 11491305, 18319725]
- A6KJ83 activates [this gene product] [HPRD, Lit-BM-17, SPIKE; PMID 11077446, 16189514]
- Cdk1 (Cyclin-dependent kinase 1) acts on [this gene product] [HPRD, PhosphoPoint, SPIKE; PMID 7949095, 16713569]
- E2f4 inhibits [this gene product] [ACSN, SPIKE; PMID 15510213, 18319725]
- E2f6 inhibits [this gene product] [ACSN, SPIKE; PMID 15574595, 18319725]
- Igf1r (Insulin-like growth factor 1 receptor) activates [this gene product] [PhosphoSite, REACH, SIGNOR; PMID 28924044, 32701997]
- Pole activates [this gene product] [HINT, HPRD, Wang; PMID 12171929, 26903512]
- Rnf8 (E3 ubiquitin-protein ligase RNF8) inhibits [this gene product] [HINT, Wang; PMID 18948756, 22980979]
- Abl1 activates [this gene product] [REACH, SIGNOR, Sparser; PMID 23542172]
- Cdk5 (Cyclin-dependent kinase 5) acts on [this gene product] [HPRD, PhosphoPoint; PMID 7949095]
- Dntt inhibits [this gene product] [HPRD, Lit-BM-17, Wang; PMID 11554927]
- Gadd45b activates [this gene product] [HPRD, Wang; PMID 10828065]
- Irf1 activates [this gene product] [SPIKE; PMID 19129219]
- Prkdc acts on [this gene product] [HPRD, PhosphoPoint; PMID 12171929]
- Tp53 (Cellular tumor antigen p53) activates [this gene product] [SPIKE, Wang; PMID 7915517]
- Signalling regulators without a cited paper, each activates [this gene product]: A6HJ62, A6HPY1, Cdx1, Dbf4, Il2, Msln, Nmi, Pole2, Rasgrf1, Ssb, Ssbl1, Stat5b, Tfdp1 [Wang]
- Signalling regulators without a cited paper, each inhibits [this gene product]: Apc, Creb1 [Wang]
- Tp53 (Cellular tumor antigen p53) induces transcription of [this gene product] [ARACNe-GTEx, DoRothEA-A, DoRothEA-reviews, ExTRI, HTRI, HTRIdb, JASPAR, PAZAR, ReMap, RegNetwork, TFactS, TRED, DoRothEA confidence A; PMID 10321841, 10516009, 10618724, 10910968, 11032828, 11313928, 12217864, 12384701, 12485898, 12947108, 1352831, 1356162, 15358233, 15950182, 16980608, 1705714, 19789303, 23390122, 7909518, 7915517, 8524244, 8570655, 9651310, 9707425, 9858527]
- Myc (Myc proto-oncogene protein) induces transcription of [this gene product] [ExTRI, RegNetwork, TFactS, TRED, TRRUST, DoRothEA confidence A; PMID 11085504, 1280813111085504, 18358094, 18809243, 22911891, 7597041]
- A6KCI3 induces transcription of [this gene product] [ExTRI, GEREDB, NTNU.Curated; PMID 7479004, 9883884]
- Creb1 (Cyclic AMP-responsive element-binding protein 1) induces transcription of [this gene product] [ExTRI, NTNU.Curated; PMID 12658356, 7721872]
- Hdac1 (Histone deacetylase 1) represses transcription of [this gene product] [TRRUST; PMID 18691180, 9650586]
- Rfx1 represses transcription of [this gene product] [DoRothEA-A, ExTRI, NTNU.Curated, ORegAnno, PAZAR, TRRUST, DoRothEA confidence A; PMID 10336433, 7479004]
- Tfdp1 induces transcription of [this gene product] [ARACNe-GTEx, ExTRI, SIGNOR, TRRUST, DoRothEA confidence A; PMID 14618416, 7734951]
- Yy1 induces transcription of [this gene product] [ExTRI, NTNU.Curated, TRRUST, DoRothEA confidence D; PMID 16099430, 7479004]
- A0A8I5ZY95 induces transcription of [this gene product] [ExTRI, NTNU.Curated, RegNetwork, TRED, DoRothEA confidence D; PMID 1712444]
- A6HB98 induces transcription of [this gene product] [TRRUST, DoRothEA confidence D; PMID 12417031]
- A6IUK8 regulates transcription of [this gene product] [HTRIdb; PMID 21245298]
- A6IWP1 regulates transcription of [this gene product] [TRRUST; PMID 18691180]
- A6J4J4 regulates transcription of [this gene product] [TRRUST; PMID 22362778]
- A6K0P9 induces transcription of [this gene product] [TRRUST, DoRothEA confidence D; PMID 17213808]
- Cdx1 induces transcription of [this gene product] [ExTRI, GEREDB, TRRUST, DoRothEA confidence D; PMID 11743638]
- Cdx2 induces transcription of [this gene product] [ExTRI, NTNU.Curated; PMID 11743638]
- E2f2 represses transcription of [this gene product] [ExTRI, GEREDB, NTNU.Curated; PMID 12468739]
- E2f4 induces transcription of [this gene product] [DoRothEA-A, HTRI, HTRIdb, PAZAR, ReMap, RegNetwork, TRED, DoRothEA confidence A; PMID 17671431]
- Ep300 represses transcription of [this gene product] [TRRUST; PMID 10618724]
- Ezh2 induces transcription of [this gene product] [TRRUST; PMID 21629038]
- Gli2 induces transcription of [this gene product] [JASPAR, TFactS, DoRothEA confidence A; PMID 14691458]
- M0R8S8 regulates transcription of [this gene product] [TRRUST; PMID 22393258]
- Nfe2l2 (Nuclear factor erythroid 2-related factor 2) represses transcription of [this gene product] [ExTRI, NTNU.Curated; PMID 22911891]
- Nr4a1 (Nuclear receptor subfamily 4 group A member 1) represses transcription of [this gene product] [ExTRI, NTNU.Curated; PMID 24047441]
- Prdm1 represses transcription of [this gene product] [ExTRI, HOCOMOCO, JASPAR, NTNU.Curated, TRRUST, DoRothEA confidence C; PMID 20530581]
- Pura represses transcription of [this gene product] [GEREDB, TRRUST, DoRothEA confidence D; PMID 18386260]
- Rara represses transcription of [this gene product] [ExTRI, NTNU.Curated; PMID 21310893]
- Rb1 (Retinoblastoma-associated protein) represses transcription of [this gene product] [TRRUST; PMID 9671466]
- Spz1 (Spermatogenic leucine zipper protein 1) induces transcription of [this gene product] [ExTRI, NTNU.Curated; PMID 15899793]
- Transcription factors without a cited paper, each regulates transcription of [this gene product]: A0A0G2K331 [JASPAR, KEGG, DoRothEA confidence C]; Nfyb [IntAct, ReMap, DoRothEA confidence B]
- Transcription factors without a cited paper, each induces transcription of [this gene product]: Sp1 [JASPAR, TFactS, TRRD, DoRothEA confidence A]
- Phosphorylation at Tyr60 by Igf1r [PhosphoSite, REACH, SIGNOR; PMID 32701997, 28924044]
- Phosphorylation at Tyr133 by Igf1r [PhosphoSite, SIGNOR; PMID 28924044]
- Ubiquitination at Lys164 by Ube2a [SIGNOR; PMID 12226657, 19706603]; Rad18 [SIGNOR; PMID 20937699]
- Phosphorylation at Tyr211 by Egfr [PhosphoSite, REACH, RLIMS-P, SIGNOR, Sparser, dbPTM; PMID 17115032, 20587074, 20670598, 21220489, 22238610, 22692198, 23542172, 23593472, 24655521, 25073158, 25675097, 26719139, 26725162, 28102297, 28157503, 28666590, 29140271, 30126151, 30586904, 32120136, 33498235]; Abl1 [REACH, SIGNOR, Sparser; PMID 23542172]
- Phosphorylation at Tyr250 by Igf1r [PhosphoSite, SIGNOR; PMID 28924044]
- Binding partners, no direction known: A0A8I5ZWH2 [HPRD, SPIKE; PMID 11310559, 16713569]; A0A8I6A038 [HINT, Lit-BM-17; PMID 20849852]; A0A8I6A0U3 [HINT, Lit-BM-17, SPIKE; PMID 20849852, 12171929, 16189514]; A6HYV6 [DIP, HINT, HPRD, SPIKE; PMID 12400013, 11994305, 16189514]; A6I5Q4 [DIP, HINT, HPRD, Lit-BM-17; PMID 10393198, 12171929]; A6IWP1 [DIP, HPRD, SPIKE; PMID 11682605, 12015309, 16713569]; A6JZA6 [BioGRID, ELM, HPRD, SPIKE; PMID 26377631, 11092888, 16189514, 19153658]; A6KFI3 [HINT, HPRD; PMID 12171929, 12393188]; Apex1 [HINT, HPRD, SPIKE; PMID 10559261, 11601988, 16189514]; Apex2 [ELM, HINT, HPRD, SPIKE; PMID 11376153, 16189514]; Ccna2 [DIP, HINT; PMID 10930425, 33961781]; Ccnd1 [Cui2007, HINT, HPRD, Wang; PMID 15681588, 33961781, 7908906]; Ccne1 [Cui2007, Wang]; Cdan1 [DIP, Lit-BM-17; PMID 10930425, 11682605, 8861913, 9305916]; Cdc25c [HPRD, Lit-BM-17, SPIKE; PMID 11896603, 16189514]; Cdkn1c [HINT, HPRD, LMPID; PMID 22634751, 9465025]; Chtf18 [HINT, HPRD; PMID 38669181, 12171929, 12766176]; Clspn [SPIKE; PMID 18451105]; E9PTS7 [SPIKE; PMID 18451105]; Eef1a1 [HINT, Lit-BM-17; PMID 20849852]; Eef1a1l1 [HINT, Lit-BM-17; PMID 20849852]; Eef1a1l2 [HINT, Lit-BM-17; PMID 20849852]; Fancd2 [SPIKE; PMID 19704162]; Hdac1 [HPRD, SPIKE; PMID 11929879, 16713569]; Huwe1 [BioGRID, HINT; PMID 22203964, 27146073]; Kctd13 [HPRD, Lit-BM-17, SPIKE; PMID 11593007, 16189514]; Kmt5a [BioGRID, ELM, HINT, LMPID, SPIKE; PMID 18166648, 20932472, 21220508, 18319261, 21035370, 22556262, 27462463]; Kmt5al1 [BioGRID, ELM, HINT, LMPID, SPIKE; PMID 18166648, 20932472, 21220508, 18319261, 21035370, 22556262, 27462463]; LOC100363428 [ELM, HINT, HuRI, IntAct, Lit-BM-17; PMID 25762514, 30102405, 11313979, 16288740, 21700221, 26496610, 33961781, 36734974, 32296183, 21628590, 24958773, 26186194]; Mapk8 [SPIKE; PMID 19109974]
- Binding partners, no direction known: Mcl1 [HINT, HPRD, Lit-BM-17; PMID 10978339]; Mlh1 [BioGRID, HINT; PMID 16546997, 15225546, 28439008, 32814904]; Msh2 [HPRD, Lit-BM-17, SPIKE; PMID 12171929, 8858149, 15225546, 16189514, 18157157]; Msh6 [ELM, HINT, HPRD, Lit-BM-17, SPIKE; PMID 11005803, 11056476, 31134302, 11274057, 15225546, 26496610, 35271311, 12171929, 21725088, 22232658, 24958773, 16189514, 18157157]; Parp1 [HINT, HPRD; PMID 12930846, 20129057, 20303835, 21690293]; [this gene product] [BioGRID, DIP, HINT, HPRD, HuRI, IntAct, Lit-BM-17; PMID 21364740, 8861913, 10858286, 15576034, 15616578, 15681588, 19208623, 21245041, 22592530, 24474685, 25762514, 25972089, 26503230, 26688547, 26711499, 27084448, 28071730, 28073635, 28621305, 28934471, 28951215, 29633969, 29917264, 30102405, 30623174, 30655288, 31235252, 31492810, 32111820, 33984330, 34667155, 34704055, 36539424, 36990095, 36990216, 37014751, 37531956, 38669181, 7522248, 7673244, 15805117, 25416956, 26030842, 31515488, 32296183, 9545252]; Pgk1 [HINT, Lit-BM-17; PMID 20849852]; Pms2 [HINT, Lit-BM-17; PMID 15225546, 28439008, 17148452]; Polb [HINT, HPRD, LMPID; PMID 12063248, 25184665]; Pold2 [HINT, HPRD, IntAct, Lit-BM-17, SPIKE, Wang; PMID 11986310, 16000169, 26496610, 12171929, 26030842, 24939902, 16189514, 19153658]; Pold3 [BioGRID, DIP, ELM, HINT, HPRD, IntAct, LMPID, Lit-BM-17, SPIKE, Wang; PMID 11595739, 15576034, 10219083, 11328591, 12171929, 12403614, 16000169, 16510448, 16763556, 24695737, 26496610]; Poldip2 [HPRD, Lit-BM-17, SPIKE; PMID 12522211, 16189514]; Polk [BioGRID, ELM, HINT, SPIKE; PMID 22157819, 19208623, 26903512, 34667155, 16611994]; Ppp1cc [Lit-BM-17, SPIKE; PMID 17274640, 17145710]; Ptma [HPRD, SPIKE; PMID 11310559, 16713569]; Rbbp8 [HPRD, Lit-BM-17, SPIKE; PMID 19342888]; Recql5 [ELM, HINT; PMID 30655288, 18562274, 32900933]; Rev1 [BioGRID, SPIKE; PMID 25614517, 20074045]; Rfc2 [BioGRID, HINT, HPRD; PMID 8093561, 26496610, 35271311, 38669181, 9228079]; Rfc3 [HINT, HPRD; PMID 10051561, 12171929, 38669181, 14657243, 9092549]; Rfc4 [DIP, HINT, HPRD, SPIKE; PMID 12400013, 26496610, 35271311, 38669181, 9228079, 10051561, 12171929, 16189514]; Rfc5 [HINT, HPRD, SPIKE; PMID 10051561, 12171929, 38669181, 8999859, 9228079, 16189514]; Rnaseh2b [ELM, HINT; PMID 21245041, 30889214]; Siva1 [HINT, Lit-BM-17; PMID 24958773, 26496610, 21988832]; Sprtn [ELM, HINT; PMID 27084448, 22681887, 22894931, 22987070, 23042605]; Tcof1 [HPRD, SPIKE; PMID 12171929, 16189514]; Traip [ELM, HINT, Lit-BM-17; PMID 26711499, 27462463]; Ubc [HINT, SPIKE; PMID 16763556, 20064529, 20305653, 22203964, 22592530, 34642328]; Ung [HINT, HPRD, LMPID, SPIKE; PMID 10393198, 12171929, 16189514]; Wrn [BioGRID, HINT, HPRD, Lit-BM-17, SPIKE; PMID 10871373, 12633936, 12750383, 20600238, 10893179, 16713569]
- Binding partners, no direction known: Xrcc1 [HPRD, Lit-BM-17, SPIKE; PMID 15107487, 20227374, 16713569]; Xrcc6 [HPRD, Lit-BM-17, SPIKE; PMID 11239001, 12171929, 24695737, 16713569]; Ybx1 [HPRD, InnateDB; PMID 9927044]; Ybx1l1 [HPRD, InnateDB; PMID 9927044]; Zranb3 [BioGRID, ELM, HINT, IntAct; PMID 37036693, 28621305, 29633969, 22759634]

Target: Pcna
Identifier: P04961
Protein name: DNA sliding clamp PCNA